Organism: Oryza sativa Japonica Group

Ligands in cell-cell communication lists:
Os02g0617400: listed by PlantPhoneDB; from orthologs
Q7X6N0: listed by PlantPhoneDB; from orthologs

Receptor: Q6I613